Organism: Allobrachymonas denitrificans DSM 15123. Proteins placed by automatic annotation (unreviewed entries).

Member: 7-cyano-7-deazaguanine synthase (EC 6.3.4.20). Genes: queC (SAMN02745977_00773, A0A1H8EPN3)
  7-carboxy-7-carbaguanine + NH4(+) + 2 ATP = 7-cyano-7-carbaguanine + 2 AMP + 2 diphosphate + 2 H(+) [RHEA:27982]

Pathway: 7-cyano-7-deazaguanine biosynthesis (purine metabolism) in Allobrachymonas denitrificans DSM 15123.
